Folate biosynthesis in Pseudazoarcus pumilus SY39

Genome GCF_002872475.1 (Betaproteobacteria); 8 of 9 orthologous groups present.

- FolE, GTP cyclohydrolase I (COG0302; EC 3.5.4.16): C0099_RS09105 (WP_102247147.1, 211 aa)
  GTP + H2O = 7,8-dihydroneopterin 3'-triphosphate + formate + H(+)
- FolE2, GTP cyclohydrolase II (COG1469; EC 3.5.4.16): C0099_RS12205 (WP_102247671.1, 269 aa)
  GTP + H2O = 7,8-dihydroneopterin 3'-triphosphate + formate + H(+)
- NIF3, GTP cyclohydrolase II (COG0327; EC 3.5.4.16): C0099_RS06075 (WP_102246614.1, 249 aa)
  GTP + H2O = 7,8-dihydroneopterin 3'-triphosphate + formate + H(+)
- FolB, Dihydroneopterin aldolase (COG1539; EC 4.1.2.25): C0099_RS04505 (WP_102246337.1, 133 aa)
  7,8-dihydroneopterin = 6-hydroxymethyl-7,8-dihydropterin + glycolaldehyde
- FolK, 7,8-dihydro-6-hydroxymethylpterin-pyrophosphokinase (COG0801; EC 2.7.6.3): C0099_RS05555 (WP_102246523.1, 163 aa)
  6-hydroxymethyl-7,8-dihydropterin + ATP = (7,8-dihydropterin-6-yl)methyl diphosphate + AMP + H(+)
- FolP, Dihydropteroate synthase (COG0294; EC 2.5.1.15): C0099_RS07375 (WP_228151673.1, 283 aa)
  (7,8-dihydropterin-6-yl)methyl diphosphate + 4-aminobenzoate = 7,8-dihydropteroate + diphosphate
- FolC, Folylpolyglutamate synthase/Dihydrofolate synthase (COG0285; EC 6.3.2.12;EC 6.3.2.17): C0099_RS07215 (WP_102246808.1, 437 aa)
  7,8-dihydropteroate + L-glutamate + ATP = 7,8-dihydrofolate + ADP + phosphate + H(+); (6S)-5,6,7,8-tetrahydrofolyl-(gamma-L-Glu)(n) + L-glutamate + ATP = (6S)-5,6,7,8-tetrahydrofolyl-(gamma-L-Glu)(n+1) + ADP + phosphate + H(+)
- FolA, Dihydrofolate reductase (COG0262; EC 1.5.1.3): C0099_RS04615 (WP_102246357.1, 164 aa)
  (6S)-5,6,7,8-tetrahydrofolate + NADP(+) = 7,8-dihydrofolate + NADPH + H(+)
Not found in this genome: PhoA (COG1785)
